Organism: Anaplasma marginale str. Florida. Proteins placed by automatic annotation (unreviewed entries).

Sub-pathway: isopentenyl diphosphate from 1-deoxy-D-xylulose 5-phosphate
Step 4 of 6: 2-C-methyl-D-erythritol 2,4-cyclodiphosphate synthase (EC 4.6.1.12). Genes: ispF (AMF_1029, B9KHD7)
  4-CDP-2-C-methyl-D-erythritol 2-phosphate = 2-C-methyl-D-erythritol 2,4-cyclic diphosphate + CMP [RHEA:23864]
Step 5 of 6: (E)-4-hydroxy-3-methylbut-2-enyl-diphosphate synthase (flavodoxin) (EC 1.17.7.3). Genes: gcpE (AMF_546, B9KIT3)
  (2E)-4-hydroxy-3-methylbut-2-enyl diphosphate + oxidized [flavodoxin] + H2O + 2 H(+) = 2-C-methyl-D-erythritol 2,4-cyclic diphosphate + reduced [flavodoxin] [RHEA:43604]

Pathway: isopentenyl diphosphate biosynthesis via DXP pathway (isoprenoid biosynthesis) in Anaplasma marginale str. Florida.
